L-lysine degradation via saccharopine pathway in Fonsecaea multimorphosa CBS 102226

Class: Amino-acid degradation. Proteins placed by automatic annotation (unreviewed entries).

Other members. Genes: Z520_01214 (A0A0D2L134)
